A KEGG organism pathway
Organism: Microbacterium rhizosphaerae (Prokaryotes > Bacteria > Actinomycetota > Microbacterium)
Derived from the reference map by orthology, which does not show that the pathway is active here.

[Genes]
- SM116_01510: single-stranded DNA-binding protein [K03111]
- ssb (SM116_08130): single-stranded DNA-binding protein [K03111]
- SM116_08450: single-stranded DNA-binding protein [K03111]
- SM116_18380: single-stranded DNA-binding protein [K03111]
- recF (SM116_01340): DNA replication/repair protein RecF [K03629]
- recO (SM116_09015): DNA repair protein RecO [K03584]
- recR (SM116_14215): recombination mediator RecR [K06187]
- recA (SM116_07005): recombinase RecA [K03553]
- polA (SM116_09800): DNA polymerase I [K02335; EC 2.7.7.7]
- ruvA (SM116_09490): Holliday junction branch migration protein RuvA [K03550]
- ruvB (SM116_09495): Holliday junction branch migration DNA helicase RuvB [K03551; EC 5.6.2.4]
- ruvC (SM116_09485): crossover junction endodeoxyribonuclease RuvC [K01159; EC 3.1.21.10]
- SM116_10670: ATP-dependent DNA helicase RecG [K03655; EC 5.6.2.4]
- dnaE (SM116_07900): DNA polymerase III subunit alpha [K02337; EC 2.7.7.7]
- dnaN (SM116_01345): DNA polymerase III subunit beta [K02338; EC 2.7.7.7]
- SM116_14220: DNA polymerase III subunit gamma and tau [K02343; EC 2.7.7.7]
- SM116_08895: DNA polymerase III subunit delta [K02340; EC 2.7.7.7]
- SM116_14095: DNA polymerase III subunit delta' [K02341; EC 2.7.7.7]
- SM116_10080: exonuclease domain-containing protein [K02342; EC 2.7.7.7]
- SM116_12130: exonuclease domain-containing protein [K02342; EC 2.7.7.7]
- SM116_09695: primosomal protein N' [K04066; EC 5.6.2.4]

Name of this pathway: Homologous recombination - Microbacterium rhizosphaerae
KEGG pathway mrg03440
Class: Genetic Information Processing > Replication and repair
